Cell division > cell cycle organisation > cell cycle arrest
Beta vulgaris subsp. vulgaris, MapMan bin assignment (MapMan store resource 534)

Identifier: 13.2.6
Parent bin: Cell division > cell cycle organisation
Child terms with annotated genes: Cell division > cell cycle organisation > cell cycle arrest > regulatory protein (ANAC044/ANAC085) (2)

Cell division > cell cycle organisation > cell cycle arrest > regulatory protein (ANAC044/ANAC085) (2):
bv1_001950_ekgh, bv6_155570_rpmu
